One subsystem of EMBL GEMs Thioclava dalianensis DLFJ1 1, a genome-scale metabolic model of Thioclava dalianensis DLFJ1 1: 114 reactions and 115 genes.
The model file names no subsystems; reactions are grouped by the subsystem or pathway that their identifiers have in BiGG, VMH, KEGG or MetaCyc, so a group may be only a fragment of its pathway.

1. 2-dehydro-D-gluconate reductase (NADH)
   H+ + NADH + 2-Dehydro-D-gluconate → D-Gluconate + NAD+  (cytosol)
   Genes: WP_038064629.1

2. 5-dehydro-D-gluconate reductase, EC 1.1.1.69
   5-Dehydro-D-gluconate + H+ + NADPH ⇌ D-Gluconate + NADP+  (cytosol)
   Genes: WP_038066582.1

3. Gluconokinase, EC 2.7.1.12
   ATP + D-Gluconate → 6-Phospho-D-gluconate + ADP + H+  (cytosol)
   Genes: WP_038063827.1

4. 2-dehydro-D-gluconate reductase (NADPH), EC 1.1.1.215
   H+ + NADPH + 2-Dehydro-D-gluconate → D-Gluconate + NADP+  (cytosol)
   Genes: WP_038064629.1

5. 2hh24dd hydratase
   H2O + 2-Hydroxyhepta-2-4-dienedioate → 2,4-Dihydroxyhept-2-enedioate  (cytosol)
   Genes: WP_038061347.1

6. 2,4-dihydroxyhept-2-ene-1,7-dioic acid aldolase, EC 4.1.2.52
   2,4-Dihydroxyhept-2-enedioate → Pyruvate + Succinic semialdehyde  (cytosol)
   Genes: WP_038061551.1

7. 2-dehydro-3-deoxy-6-phosphogalactonate aldolase, EC 4.1.2.55
   2-Dehydro-3-deoxy-D-galactonate 6-phosphate ⇌ Glyceraldehyde 3-phosphate + Pyruvate  (cytosol)
   Genes: WP_038063812.1

8. 3-(3-hydroxy-phenyl)propionate hydroxylase, EC 1.14.13.127
   3-(3-hydroxy-phenyl)propionate + H+ + NADH + O2 → 3-(2,3-Dihydroxyphenyl)propanoate + H2O + NAD+  (cytosol)
   Genes: WP_051693489.1

9. 2,3-dihydroxypheylpropionate 1,2-dioxygenase, EC 1.13.11.16
   3-(2,3-Dihydroxyphenyl)propanoate + O2 → H+ + 2-Hydroxy-6-oxonona-2,4-diene-1,9-dioate  (cytosol)

10. 2-hydroxy-6-ketonona-2,4-dienedioic acid hydrolase, EC 3.7.1.14
   H2O + 2-Hydroxy-6-oxonona-2,4-diene-1,9-dioate → H+ + 2-Oxopent-4-enoate + Succinate  (cytosol)

11. 2-oxopent-4-enoate hydratase, EC 4.2.1.80
   H2O + 2-Oxopent-4-enoate → 4-Hydroxy-2-oxopentanoate  (cytosol)
   Genes: WP_038061347.1

12. 4-hydroxy-2-oxopentanoate aldolase, EC 4.1.3.39
   4-Hydroxy-2-oxopentanoate → Acetaldehyde + Pyruvate  (cytosol)

13. Aldehyde dehydrogenase (acetaldehyde, NAD), EC 1.2.1.5
   Acetaldehyde + H2O + NAD+ → Acetate + 2 H+ + NADH  (cytosol)
   Genes: WP_038061791.1 or WP_038061932.1 or WP_038063169.1 or WP_038065028.1 or WP_038066580.1 or WP_051693294.1 or WP_081856222.1 or WP_081856302.1 or (WP_081856222.1 and WP_081856302.1)

14. Aldehyde dehydrogenase (acetaldehyde, NADP), EC 1.2.1.5
   Acetaldehyde + H2O + NADP+ → Acetate + 2 H+ + NADPH  (cytosol)
   Genes: WP_038061791.1 or WP_038065028.1

15. 3-oxoacid CoA-transferase (Succinyl-CoA: 3-methylbutanoate)
   Succinyl-CoA + 3-Methylbutanoic acid ⇌ Succinate + Isovaleryl-CoA  (cytosol)

16. 4-methyl-2-oxopentaoate dehydrogenase (ferredoxin)
   4-Methyl-2-oxopentanoate + CoA + Ferredoxin (oxidized form 4:2) ⇌ CO2 + H+ + Isovaleryl-CoA + Ferredoxin (reduced form 4:2)  (cytosol)

17. Pyruvate synthase
   2-Oxobutanoate + CoA + Ferredoxin (oxidized form 4:2) ⇌ CO2 + H+ + Propanoyl-CoA + Ferredoxin (reduced form 4:2)  (cytosol)

18. 3-methyl-2-oxopentanoate dehydrogenase (ferredoxin)
   (S)-3-Methyl-2-oxopentanoate + CoA + Ferredoxin (oxidized form 4:2) ⇌ CO2 + H+ + 2-Methylbutanoyl-CoA + Ferredoxin (reduced form 4:2)  (cytosol)

19. Phosphate acetyltransferase, EC 2.3.1.8
   Phosphate + Propanoyl-CoA → CoA + Propanoyl phosphate  (cytosol)

20. Propionate kinase, EC 2.7.2.15
   ADP + Propanoyl phosphate ⇌ ATP + Propionate (n-C3:0)  (cytosol)
   Genes: WP_035745643.1 or WP_081856373.1

21. Acetate-CoA ligase (ADP-forming), EC 6.2.1.13
   ATP + CoA + Propionate (n-C3:0) → ADP + Phosphate + Propanoyl-CoA  (cytosol)
   Genes: WP_038065571.1

22. Arabinose-5-phosphate isomerase, EC 5.3.1.13
   D-Ribulose 5-phosphate ⇌ D-Arabinose 5-phosphate  (cytosol)
   Genes: WP_038069959.1

23. N-acetylmuramate 6-phosphate hydrolase, EC 4.2.1.126
   N-acetylmuramate 6-phosphate + H2O → N-Acetyl-D-glucosamine 6-phosphate + D-Lactate  (cytosol)
   Genes: WP_038065119.1

24. N-acetylglucosamine-6-phosphate deacetylase, EC 3.5.1.25
   N-Acetyl-D-glucosamine 6-phosphate + H2O → Acetate + D-Glucosamine 6-phosphate  (cytosol)
   Genes: WP_081856300.1

25. Alcohol dehydrogenase (methanol), EC 1.1.1.244
   Methanol + NAD+ ⇌ Formaldehyde + H+ + NADH  (cytosol)
   Genes: WP_038068513.1

26. Alcohol dehydrogenase (glycerol), EC 1.1.1.72
   D-Glyceraldehyde + H+ + NADH ⇌ Glycerol + NAD+  (cytosol)
   Genes: WP_038063835.1 or WP_038067441.1

27. Glycerol kinase, EC 2.7.1.30
   ATP + Glycerol → ADP + Glycerol 3-phosphate + H+  (cytosol)
   Genes: WP_038063724.1

28. Glycerol-3-phosphate dehydrogenase (NADP), EC 1.1.1.94
   Glycerol 3-phosphate + NADP+ ⇌ Dihydroxyacetone phosphate + H+ + NADPH  (cytosol)
   Genes: WP_038068461.1

29. Rhamnulose-1-phosphate aldolase, EC 4.1.2.19
   L-Rhamnulose 1-phosphate ⇌ Dihydroxyacetone phosphate + L-Lactaldehyde  (cytosol)

30. Lactaldehyde dehydrogenase, EC 1.2.1.22
   H2O + L-Lactaldehyde + NAD+ → 2 H+ + L-Lactate + NADH  (cytosol)
   Genes: WP_038061791.1 or WP_038061932.1 or WP_038065028.1 or WP_038067441.1 or WP_081856222.1 or WP_081856302.1

31. Lacaldehyde reductase (S-propane-1,2-diol forming), EC 1.1.1.77
   H+ + L-Lactaldehyde + NADH ⇌ (S)-Propane-1,2-diol + NAD+  (cytosol)
   Genes: WP_038062688.1 or WP_038063835.1 or WP_081856222.1

32. Alcohol dehydrogenase (butanol), EC 1.1.1, 1.1.1.-
   NAD+ + Butanol ⇌ Butanal + H+ + NADH  (cytosol)
   Genes: WP_038063835.1

33. Aldehyde dehydrogenase (butanal, NAD)
   Butanal + H2O + NAD+ → Butyrate (n-C4:0) + 2 H+ + NADH  (cytosol)
   Genes: WP_081856222.1 or WP_081856302.1

34. Acetyl-CoA:butyrate-CoA transferase, EC 2.8.3.8
   Acetyl-CoA + Butyrate (n-C4:0) → Acetate + Butanoyl-CoA  (cytosol)
   Genes: WP_038062587.1 and WP_038067634.1

35. Aldehyde dehydrogenase (phenylacetaldehyde, NAD), EC 1.2.1.5
   H2O + NAD+ + Phenylacetaldehyde ⇌ 2 H+ + NADH + Phenylacetic acid  (cytosol)
   Genes: WP_038061791.1 or WP_038065357.1 or WP_051693294.1

36. Phenylacetate-CoA ligase, EC 6.2.1.30
   ATP + CoA + Phenylacetic acid → AMP + Phenylacetyl-CoA + Diphosphate  (cytosol)
   Genes: WP_038064429.1 or WP_038065375.1

37. Ring 1,2-phenylacetyl-CoA epoxidase (NADPH)
   H+ + NADPH + O2 + Phenylacetyl-CoA → H2O + NADP+ + Ring 1,2-epoxyphenylacetyl-CoA  (cytosol)

38. Ring 1,2-epoxyphenylacetyl-CoA isomerase (oxepin-CoA forming)
   Ring 1,2-epoxyphenylacetyl-CoA ⇌ 2-oxepin-2(3H)-ylideneacetyl-CoA  (cytosol)
   Genes: WP_038065379.1

39. Oxepin-CoA hydrolase/ 3-oxo-5,6-dehydrosuberyl-CoA semialdehyde dehydrogenase (NADP+)
   2-oxepin-2(3H)-ylideneacetyl-CoA + 2 H2O + NADP+ → 3-oxo-5,6-dehydrosuberyl-CoA + 2 H+ + NADPH  (cytosol)
   Genes: WP_038065408.1

40. 3-oxo-5,6-dehydrosuberyl-CoA thiolase, EC 2.3.1.223
   3-oxo-5,6-dehydrosuberyl-CoA + CoA → 2,3-dehydroadipyl-CoA + Acetyl-CoA  (cytosol)
   Genes: WP_038065379.1 and WP_038065397.1

41. 2,3-dehydroadipyl-CoA hydratase, EC 4.2.1.17
   2,3-dehydroadipyl-CoA + H2O ⇌ (3S)-3-Hydroxyadipyl-CoA  (cytosol)
   Genes: WP_038062320.1 or WP_081856250.1

42. 3-hydroxyadipyl-CoA dehydrogenase (NAD+), EC 1.1.1.35
   (3S)-3-Hydroxyadipyl-CoA + NAD+ ⇌ H+ + NADH + 3-Oxoadipyl-CoA  (cytosol)
   Genes: WP_038069198.1 or WP_081856264.1

43. Acetyl-CoA:hexanoate-CoA transferase, EC 2.8.3.8
   Acetyl-CoA + Hexanoate (n-C6:0) → Acetate + Hexanoyl-CoA (n-C6:0CoA)  (cytosol)
   Genes: WP_038062587.1 and WP_038067634.1

44. Aldehyde dehydrogenase (propanal, NADP)
   H2O + NADP+ + Propanal → 2 H+ + NADPH + Propionate (n-C3:0)  (cytosol)
   Genes: WP_038065028.1

45. Allantoate amidohydrolase, EC 3.5.3.9
   Allantoate + 2 H+ + 2 H2O → CO2 + 2 Ammonium + (-)-Ureidoglycolate  (cytosol)
   Genes: WP_038061283.1

46. L-fucose isomerase, EC 5.3.1.3
   D Arabinose ⇌ D-Ribulose  (cytosol)
   Genes: WP_038067849.1

47. 3,5-cyclic-nucleotide phosphodiesterase
   H2O + Cyclic diguanosine monophosphate → H+ + 5-Phosphoguanylyl(3->5)guanosine  (cytosol)
   Genes: WP_038061708.1 or WP_038064008.1 or WP_038066082.1 or WP_038067884.1 or WP_038068922.1 or WP_051693469.1 or WP_074854834.1

48. Cytidine hydrolase, EC 3.2.2.8
   Cytidine + H2O → Cytosine + D-Ribose  (cytosol)
   Genes: WP_038061149.1

49. Ribokinase, EC 2.7.1.15
   ATP + D-Ribose → ADP + H+ + Alpha-D-Ribose 5-phosphate  (cytosol)
   Genes: WP_051693504.1

50. Phosphopentomutase, EC 5.4.2, 5.4.2.2, 5.4.2.7
   Alpha-D-Ribose 1-phosphate ⇌ Alpha-D-Ribose 5-phosphate  (cytosol)
   Genes: WP_038060787.1 or WP_038064819.1

51. Deoxyribokinase, EC 2.7.1.15
   ATP + Deoxyribose → 2-Deoxy-D-ribose 5-phosphate + ADP + H+  (cytosol)
   Genes: WP_038064948.1 or WP_051693504.1

52. Deoxyribose-phosphate aldolase, EC 4.1.2.4
   2-Deoxy-D-ribose 5-phosphate → Acetaldehyde + Glyceraldehyde 3-phosphate  (cytosol)
   Genes: WP_081856292.1

53. Phosphopentomutase 2 (deoxyribose), EC 5.4.2.7
   2-Deoxy-D-ribose 1-phosphate ⇌ 2-Deoxy-D-ribose 5-phosphate  (cytosol)
   Genes: WP_038064819.1

54. D(-)-tartrate dehydratase, EC 4.2.1.81
   D-tartrate → H2O + Oxaloacetate  (cytosol)
   Genes: WP_038062994.1

55. Glycerol-2-phosphate phosphatase, EC 3.1.3.19
   Glycerol 2-phosphate + H2O → Glycerol + Phosphate  (cytosol)
   Genes: WP_038066350.1

56. Galactonate dehydratase, EC 4.2.1.6
   D-Galactonate → 2-Dehydro-3-deoxy-D-galactonate + H2O  (cytosol)
   Genes: WP_038063812.1 or WP_038063824.1

57. 2-dehydro-3-deoxygalactonokinase, EC 2.7.1.58
   2-Dehydro-3-deoxy-D-galactonate + ATP → 2-Dehydro-3-deoxy-D-galactonate 6-phosphate + ADP + H+  (cytosol)
   Genes: WP_038063813.1

58. Aldose-1-epimerase, EC 5.1.3.3
   Beta D-Galactose → D-Galactose  (periplasm)
   Genes: WP_038068544.1 or WP_051693362.1

59. A-galactosidase (melibiose), EC 3.2.1.22
   H2O + Melibiose → D-Galactose + D-Glucose  (cytosol)
   Genes: WP_038063814.1

60. Galactokinase, EC 2.7.1.6
   ATP + D-Galactose ⇌ ADP + Alpha-D-Galactose 1-phosphate + H+  (cytosol)

61. UDPglucose--hexose-1-phosphate uridylyltransferase, EC 2.7.7.12
   Alpha-D-Galactose 1-phosphate + UDPglucose ⇌ D-Glucose 1-phosphate + UDPgalactose  (cytosol)

62. Phosphoglucomutase, EC 5.4.2.5
   D-Glucose 1-phosphate ⇌ D-Glucose 6-phosphate  (cytosol)
   Genes: WP_038062379.1

63. Alpha,alpha-trehalose-phosphate synthase (UDP-forming), EC 2.4.1.15
   D-Glucose 6-phosphate + UDPglucose → H+ + Alpha,alpha'-Trehalose 6-phosphate + UDP  (cytosol)
   Genes: WP_038068219.1

64. Trehalose-6-phosphate hydrolase, EC 3.2.1.93
   H2O + Alpha,alpha'-Trehalose 6-phosphate → D-Glucose 6-phosphate + D-Glucose  (cytosol)
   Genes: WP_038061461.1 or WP_038065167.1

65. Xylose isomerase, EC 5.3.1.5
   D-Glucose ⇌ D-Fructose  (cytosol)
   Genes: WP_038062542.1

66. Hexokinase (D-fructose:ATP), EC 2.7.1.4
   ATP + D-Fructose → ADP + D-Fructose 6-phosphate + H+  (cytosol)
   Genes: WP_038061469.1 or WP_038064642.1

67. Mannose-6-phosphate isomerase, EC 5.3.1.8
   D-Mannose 6-phosphate ⇌ D-Fructose 6-phosphate  (cytosol)
   Genes: WP_038068158.1

68. Sorbitol-6-phosphate dehydrogenase, EC 1.1.1.140
   NAD+ + D-Sorbitol 6-phosphate ⇌ D-Fructose 6-phosphate + H+ + NADH  (cytosol)
   Genes: WP_038069866.1

69. Trehalose-phosphatase, EC 3.1.3.12
   H2O + Alpha,alpha'-Trehalose 6-phosphate → Phosphate + Trehalose  (cytosol)
   Genes: WP_035745643.1 or WP_038068219.1 or WP_081856373.1

70. Maltose trehalose isomerase, EC 5.4.99.16
   Trehalose ⇌ Maltose  (cytosol)

71. UDPglucose 4-epimerase, EC 5.1.3.2
   UDPglucose ⇌ UDPgalactose  (cytosol)
   Genes: WP_038065107.1 or WP_038066596.1 or WP_038067756.1 or WP_038068249.1

72. Glucuronate isomerase (D-glucuronate), EC 5.3.1.12
   D-Glucuronate ⇌ D-Fructuronate  (cytosol)
   Genes: WP_038067682.1

73. Mannonate oxidoreductase, EC 1.1.1.57
   D-Mannonate + NAD+ ⇌ D-Fructuronate + H+ + NADH  (cytosol)
   Genes: WP_038067672.1

74. Glucuronate isomerase (D-galacturonate), EC 5.3.1.12
   D-Galacturonate ⇌ D-Tagaturonate  (cytosol)
   Genes: WP_038067682.1

75. Hydroxypyruvate isomerase, EC 5.3.1.22
   Hydroxypyruvate ⇌ 2-Hydroxy-3-oxopropanoate  (cytosol)
   Genes: WP_038068259.1

76. Tartronate semialdehyde reductase, EC 1.1.1.60
   2-Hydroxy-3-oxopropanoate + H+ + NADH ⇌ (R)-Glycerate + NAD+  (cytosol)
   Genes: WP_038060701.1 or WP_051693524.1

77. Hydroxypyruvate reductase (NADH), EC 1.1.1.81
   H+ + Hydroxypyruvate + NADH → (R)-Glycerate + NAD+  (cytosol)
   Genes: WP_038061830.1 or WP_038064268.1 or WP_038064563.1 or WP_038064629.1 or WP_038064681.1 or WP_038065962.1

78. Hydroxypyruvate reductase (NADPH), EC 1.1.1.81
   H+ + Hydroxypyruvate + NADPH → (R)-Glycerate + NADP+  (cytosol)
   Genes: WP_038061830.1 or WP_038064629.1 or WP_038064681.1

79. Ketoinositol reductase
   Myo-Inositol + NADP+ ⇌ H+ + NADPH + 2-Inosose  (cytosol)
   Genes: WP_038065243.1 or WP_038066737.1

80. B-galactosidase, EC 3.2.1.23
   H2O + Lactose → D-Galactose + D-Glucose  (cytosol)
   Genes: WP_038063825.1

81. Malate decarboxylating oxidoreductase (decarboxylating), EC 1.1.1.83
   D-Malate + NAD+ → CO2 + NADH + Pyruvate  (cytosol)
   Genes: WP_038061788.1

82. 2-methylcitrate dehydratase, EC 4.2.1.79
   2-Methylcitrate → Cis-2-Methylaconitate + H2O  (cytosol)

83. 2-methylisocitrate dehydratase, EC 4.2.1.99
   Cis-2-Methylaconitate + H2O ⇌ Methylisocitrate  (cytosol)
   Genes: WP_038061086.1

84. Maltodextrin glucosidase (maltoheptaose), EC 3.2.1.20
   H2O + Maltoheptaose → D-Glucose + Maltohexaose  (cytosol)
   Genes: WP_038065167.1

85. Maltodextrin glucosidase (maltohexaose), EC 3.2.1.20
   H2O + Maltohexaose → D-Glucose + Maltopentaose  (cytosol)
   Genes: WP_038065167.1

86. Maltodextrin glucosidase (maltopentaose), EC 3.2.1.74
   H2O + Maltopentaose → D-Glucose + Maltotetraose  (cytosol)
   Genes: WP_038065167.1

87. Maltodextrin glucosidase (maltotetraose)
   H2O + Maltotetraose → D-Glucose + Maltotriose  (cytosol)
   Genes: WP_038065167.1

88. Maltodextrin glucosidase (maltotriose), EC 3.2.1.20
   H2O + Maltotriose → D-Glucose + Maltose  (cytosol)
   Genes: WP_038065167.1

89. Methylmalonyl-CoA mutase
   Succinyl-CoA → (S)-Methylmalonyl-CoA  (cytosol)
   Genes: WP_038063247.1

90. Methylmalonyl-CoA epimerase, EC 5.1.99.1
   (R)-Methylmalonyl-CoA ⇌ (S)-Methylmalonyl-CoA  (cytosol)
   Genes: WP_038064540.1 or WP_038069835.1

91. Methylmalonyl-CoA mutase, EC 5.4.99.2
   Succinyl-CoA → (R)-Methylmalonyl-CoA  (cytosol)
   Genes: WP_038063247.1

92. D-mannonate hydrolyase, EC 4.2.1.8
   D-Mannonate → 2-Dehydro-3-deoxy-D-gluconate + H2O  (cytosol)
   Genes: WP_038067675.1 or WP_038067742.1

93. 2-dehydro-3-deoxygluconokinase, EC 2.7.1.45
   2-Dehydro-3-deoxy-D-gluconate + ATP → 2-Dehydro-3-deoxy-D-gluconate 6-phosphate + ADP + H+  (cytosol)
   Genes: WP_038067669.1

94. Phosphoglycolate phosphatase, EC 3.1.3.18
   2-Phosphoglycolate + H2O → Glycolate + Phosphate  (cytosol)
   Genes: WP_081856221.1

95. Glycolate oxidase
   Glycolate + Ubiquinone-8 → Glyoxylate + Ubiquinol-8  (cytosol)
   Genes: (WP_038065552.1 and WP_038065555.1) or (WP_038065550.1 and WP_038065552.1 and WP_038065555.1)

96. Glycolate oxidase
   Glycolate + Menaquinone 8 → Glyoxylate + Menaquinol 8  (cytosol)
   Genes: (WP_038065552.1 and WP_038065555.1) or (WP_038065550.1 and WP_038065552.1 and WP_038065555.1)

97. Glycolate oxidase
   2-Demethylmenaquinone 8 + Glycolate → 2-Demethylmenaquinol 8 + Glyoxylate  (cytosol)
   Genes: (WP_038065552.1 and WP_038065555.1) or (WP_038065550.1 and WP_038065552.1 and WP_038065555.1)

98. Phosphomannomutase, EC 5.4.2.8
   D-Mannose 1-phosphate ⇌ D-Mannose 6-phosphate  (cytosol)
   Genes: WP_038064188.1 or WP_038068469.1

99. Mannose 6-phosphate phosphatase
   H2O + D-Mannose 6-phosphate → D-Mannose + Phosphate  (cytosol)
   Genes: WP_051693720.1

100. Hexokinase (D-mannose:ATP), EC 2.7.1.7
   ATP + D-Mannose → ADP + H+ + D-Mannose 6-phosphate  (cytosol)

101. Phenylpropanoate Dioxygenase, EC 1.14.12.19
   H+ + NADH + O2 + Phenylpropanoate → Cis-3-(3-carboxyethyl)-3,5-cyclohexadiene-1,2-diol + NAD+  (cytosol)
   Genes: WP_038068038.1 and WP_038068059.1 and WP_038068060.1 and WP_074855000.1

102. 2,3-dihydroxyphenylpropionate dehydrogenase, EC 1.3.1.87
   Cis-3-(3-carboxyethyl)-3,5-cyclohexadiene-1,2-diol + NAD+ → 3-(2,3-Dihydroxyphenyl)propanoate + H+ + NADH  (cytosol)
   Genes: WP_038068063.1

103. L-rhamnose isomerase, EC 5.3.1.14
   L-Rhamnose ⇌ L-Rhamnulose  (cytosol)
   Genes: WP_038069868.1

104. Rhamnulokinase, EC 2.7.1.5
   ATP + L-Rhamnulose → ADP + H+ + L-Rhamnulose 1-phosphate  (cytosol)

105. Sucrose hydrolyzing enzyme, EC 3.2.1.48
   H2O + Sucrose → D-Fructose + D-Glucose  (cytosol)
   Genes: WP_038062827.1 or WP_038065167.1

106. Uridine hydrolase, EC 3.2.2.3
   H2O + Uridine → D-Ribose + Uracil  (cytosol)
   Genes: WP_038061149.1

107. Xylose isomerase, EC 5.3.1.5
   D-Xylose ⇌ D-Xylulose  (cytosol)
   Genes: WP_038062542.1

108. Xylulokinase, EC 2.7.1.17
   ATP + D-Xylulose → ADP + H+ + D-Xylulose 5-phosphate  (cytosol)
   Genes: WP_038064218.1 or WP_038066518.1

109. Formyl-CoA Transferase, EC 2.8.3.16
   Formyl-CoA + Oxalate ⇌ Formate + Oxalyl-CoA  (cytosol)
   Genes: WP_038068053.1

110. Oxalyl-CoA decarboxylase, EC 4.1.1.8
   H+ + Oxalyl-CoA → CO2 + Formyl-CoA  (cytosol)

111. Gamma-glutamyl-gamma aminobutyric acid dehydrogenase, EC 1.2.1.-
   Gamma-glutamyl-gamma-butyraldehyde + H2O + NADP+ ⇌ Gamma-glutamyl-gamma aminobutyric acid + 2 H+ + NADPH  (cytosol)
   Genes: WP_038061791.1

112. Gamma-glutamyl-gamma-aminobutyric acid hydrolase, EC 3.5.1.94
   Gamma-glutamyl-gamma aminobutyric acid + H2O → 4-Aminobutanoate + L-Glutamate  (cytosol)
   Genes: WP_038062507.1

113. Gamma glutamyl putrescine synthase, EC 6.3.1.11
   ATP + L-Glutamate + Putrescine → ADP + Gamma-glutamyl-putrescine + H+ + Phosphate  (cytosol)
   Genes: WP_038067695.1

114. Gamma glutamyl putrescine oxidase
   Gamma-glutamyl-putrescine + H2O + O2 → Gamma-glutamyl-gamma-butyraldehyde + Hydrogen peroxide + Ammonium  (cytosol)
   Genes: WP_038067693.1

Subsystem: Alternate Carbon Metabolism